Phenylacetate degradation in Streptomyces triticiradicis

Class: Aromatic compound metabolism. Proteins placed by automatic annotation (unreviewed entries).

Member: phenylacetate--CoA ligase (EC 6.2.1.30). Genes: paaF (F8144_32725, A0A7J5D7U0)
  2-phenylacetate + ATP + CoA = phenylacetyl-CoA + AMP + diphosphate [RHEA:20956]
